# Multi-process regulation > phosphatidylinositol and inositol phosphate system > biosynthesis > phosphatidylinositol kinase activities > phosphatidylinositol 3-phosphate 5-kinase (FAB1)

Organism: Chlamydomonas reinhardtii
Source: MapMan bin assignment (PLAZA 5.0)

Genes assigned to this bin (1):
- CHLRE_12g523050v5 (uncharacterized protein)

Identifier: 27.5.1.4.4
Parent bin: Multi-process regulation > phosphatidylinositol and inositol phosphate system > biosynthesis > phosphatidylinositol kinase activities
